L-alanine degradation via transaminase pathway in Aegilops tauschii subsp. strangulata

Class: Amino-acid degradation. Proteins placed by automatic annotation (unreviewed entries).

Sub-pathway: pyruvate from L-alanine
Step 1 of 1: alanine transaminase (EC 2.6.1.2). Genes: LOC109733068 (A0A452XXZ2), AET1Gv20210400 (A0A452XXZ8), LOC109758758 (A0A453KVD9)
  L-alanine + 2-oxoglutarate = pyruvate + L-glutamate [RHEA:19453]
Step 1 of 1: alanine--glyoxylate transaminase (EC 2.6.1.44); glycine transaminase (EC 2.6.1.4). Genes: LOC109734653 (A0A453BQ45)
  glyoxylate + L-alanine = glycine + pyruvate [RHEA:24248]
  glycine + 2-oxoglutarate = glyoxylate + L-glutamate [RHEA:14089]

Not placed at a step:
Other members. Genes: LOC109733068 (A0A452XY43), AET1Gv20210400 (A0A452XY84), LOC109784962 (A0A453B312), AET2Gv20348500 (A0A453B344), LOC109734653 (A0A453BPZ4), AET5Gv20174200 (A0A453JRS4), LOC109758758 (A0A453KVC1), AET5Gv20525500 (A0A453KVD0)
